L-tyrosine biosynthesis in Halobacillus litoralis

Class: Amino-acid biosynthesis. Proteins placed by automatic annotation (unreviewed entries).

Sub-pathway: (4-hydroxyphenyl)pyruvate from prephenate (NAD(+) route)
Step 1 of 1: prephenate dehydrogenase (EC 1.3.1.12). Genes: HLI_00505 (A0A410M864), GLV98_03210 (A0A845E0R9)
  prephenate + NAD(+) = 3-(4-hydroxyphenyl)pyruvate + CO2 + NADH [RHEA:13869]
